# Lipid metabolism > glycerolipid biosynthesis > phosphatidate > diacylglycerol kinase

Organism: Zoysia japonica ssp. nagirizaki
Source: MapMan bin assignment (PLAZA 5.0)

Genes assigned to this bin (4):
- Zjn_sc00038.1.g02840.1.sm.mkhc
- Zjn_sc00010.1.g02000.1.am.mkhc
- Zjn_sc00004.1.g10980.1.am.mkhc
- Zjn_sc00023.1.g04050.1.sm.mkhc

Identifier: 5.2.1.4
Parent bin: Lipid metabolism > glycerolipid biosynthesis > phosphatidate
